One subsystem of Path2Models BMID000000140253, a genome-scale metabolic model of Rahnella sp. (strain Y9602): 27 reactions and 25 genes.
The model assigns no subsystems; reactions are grouped by the KEGG pathway of their KEGG reaction, so a group may be only a fragment of its pathway. Arrows are two-way because the pipeline did not curate directions.

reaction | equation | compartment | EC | gene rule | PMID
protoheme IX farnesyltransferase | H2O + heme b + Farnesyl diphosphate <-> diphosphate(3-) + ferroheme o | intracellular | 2.5.1.- | Rahaq_3361 | -
L-glutamate:tRNA(Glu) ligase (AMP-forming) | ATP + L-glutamate + tRNA(Glu) <-> diphosphate(3-) + AMP + L-glutamyl-tRNA(Glu) | intracellular | 6.1.1.17, 6.1.1.24 | Rahaq_1119 | -
L-glutamate-semialdehyde: NADP+ oxidoreductase(L-glutamyl-tRNA(Glu)-forming) | H(+) + NADPH + L-glutamyl-tRNA(Glu) <-> (S)-4-amino-5-oxopentanoic acid zwitterion + NADP(+) + tRNA(Glu) | intracellular | 1.2.1.70 | Rahaq_2277 | -
(S)-4-Amino-5-oxopentanoate 4,5-aminomutase | 5-aminolevulinate <-> (S)-4-amino-5-oxopentanoic acid zwitterion | intracellular | 5.4.3.8 | Rahaq_3653 | -
R05222 | H(+) + GTP + adenosylcobinamide phosphate(1-) <-> diphosphate(3-) + adenosylcobinamide-GDP | intracellular | 2.7.7.62 | Rahaq_2613 | -
R05223 | H(+) + GMP(3-) + adenosylcobalamin <-> adenosylcobinamide-GDP + alpha-ribazole | intracellular | 2.7.8.26 | Rahaq_2612 | -
R04594 | alpha-ribazole + phosphate <-> alpha-ribazole 5'-phosphate(2-) + H2O | intracellular | 3.1.3.73 | Rahaq_2611 | -
Nicotinate-nucleotide:dimethylbenzimidazole phospho-D-ribosyltransferase | H(+) + alpha-ribazole 5'-phosphate(2-) + nicotinate <-> 5,6-dimethylbenzimidazole + nicotinate beta-D-ribonucleotide | intracellular | 2.4.2.21 | Rahaq_2610 | -
protoheme ferro-lyase (protoporphyrin-forming) | 2 H(+) + heme b <-> Fe(2+) + Protoporphyrin | intracellular | 4.99.1.1 | Rahaq_3306 | -
Fe(II):oxygen oxidoreductase | 4 H(+) + 4 Fe(2+) + dioxygen <-> 4 Fe(3+) + 2 H2O | intracellular | 1.16.3.1 | Rahaq_2884 | -
S-Adenosyl-L-methionine:uroporphyrin-III C-methyltransferase | H(+) + 2 H(+) + siroheme <-> Fe(2+) + sirohydrochlorin | intracellular | 4.99.1.4 | Rahaq_0275 or Rahaq_0675 | -
S-Adenosyl-L-methionine:uroporphyrin-III C-methyltransferase | H(+) + NADH(2-) + sirohydrochlorin <-> NAD(+) + dihydrosirohydrochlorin | intracellular | 1.3.1.76, 2.1.1.107 | Rahaq_0275 or Rahaq_0675 | -
S-adenosyl-L-methionine:uroporphyrin-III C-methyltransferase | H(+) + 2 S-adenosyl-L-homocysteine + dihydrosirohydrochlorin <-> 2 S-adenosyl-L-methionine + uroporphyrinogen III(8-) | intracellular | 2.1.1.107 | Rahaq_0275 or Rahaq_0675 or Rahaq_2386 or Rahaq_4250 | -
coproporphyrinogen-III:S-adenosyl-L-methionine oxidoreductase(decarboxylating) | 2 CO(2) + 2 5'-deoxyadenosine + protoporphyrinogen(2-) + 2 L-methionine zwitterion <-> 2 S-adenosyl-L-methionine + coproporphyrinogen III(4-) | intracellular | 1.3.99.22 | Rahaq_3551 or Rahaq_4386 or Rahaq_4850 or Rahaq_1089 | -
Coproporphyrinogen:oxygen oxidoreductase(decarboxylating) | 2 H(+) + dioxygen + coproporphyrinogen III(4-) <-> 2 CO(2) + 2 H2O + protoporphyrinogen(2-) | intracellular | 1.3.3.3 | Rahaq_1089 or Rahaq_3551 or Rahaq_4386 or Rahaq_4850 | -
Uroporphyrinogen-III carboxy-lyase | 4 H(+) + uroporphyrinogen III(8-) <-> 4 CO(2) + coproporphyrinogen III(4-) | intracellular | 4.1.1.37 | Rahaq_4123 | -
Uroporphyrinogen I carboxy-lyase | 4 H(+) + uroporphyrinogen I <-> 4 CO(2) + coproporphyrinogen I | intracellular | 4.1.1.37 | Rahaq_4123 | -
protoporphyrinogen IX:menaquinone oxidoreductase | Protoporphyrin + 3 Menaquinol <-> protoporphyrinogen(2-) + 3 Menaquinone | intracellular | 1.3.5.3 | Rahaq_4145 | -
protoporphyrinogen-IX:oxygen oxidoreductase | 3 hydrogen peroxide + Protoporphyrin <-> protoporphyrinogen(2-) + 3 dioxygen | intracellular | 1.3.3.4 | Rahaq_4145 | -
Hydroxymethylbilane hydro-lyase(cyclizing) | H2O + uroporphyrinogen III(8-) <-> preuroporphyrinogen(8-) | intracellular | 4.2.1.75 | Rahaq_4249 | -
porphobilinogen:(4-[2-carboxyethyl]-3-[carboxymethyl]pyrrol-2-yl)methyltransferase (hydrolysing) | H2O + 4 porphobilinogen(1-) <-> 4 NH4(+) + preuroporphyrinogen(8-) | intracellular | 2.5.1.61, 4.2.1.24, 4.3.1.8 | Rahaq_4248 | -
NADH:cob(III)alamine oxidoreductase | H(+) + 2 H2O + NAD(+) + 2 cob(II)alamin <-> 2 H(+) + NADH(2-) + 2 hydroxocobalamin | intracellular | 1.16.1.3 | Rahaq_4151 | -
5-aminolevulinate hydro-lyase (adding 5-aminolevulinate and cyclizing; porphobilinogen-forming) | H(+) + 2 H2O + porphobilinogen(1-) <-> 2 5-aminolevulinate | intracellular | 4.2.1.24 | Rahaq_2736 | -
ATP:cob(I)yrinic acid-a,c-diamide Cobeta-adenosyltransferase | H(+) + ATP + Cob(I)yrinate a,c diamide <-> adenosylcob(III)yrinate a,c-diamide + triphosphate(4-) | intracellular | 2.5.1.17 | Rahaq_2609 | -
ATP:cobinamide Cobeta-adenosyltransferase | H(+) + cob(I)inamide + ATP <-> triphosphate(4-) + adenosylcobinamide | intracellular | 2.5.1.17 | Rahaq_2609 | -
R05221 | H(+) + ADP + adenosylcobinamide phosphate(1-) <-> ATP + adenosylcobinamide | intracellular | 2.7.1.156 | Rahaq_2613 | -
R06558 | H(+) + GTP + adenosylcobinamide <-> H(+) + GDP(2-) + adenosylcobinamide phosphate(1-) | intracellular | 2.7.1.156 | Rahaq_2613 | -

Subsystem: Porphyrin and chlorophyll metabolism